Organism: Amborella trichopoda
Source: MapMan bin assignment (PLAZA 5.0)

Core modules (10):
ATR0994G009, ATR0733G231, ATR1101G061, ATR0626G379, ATR0605G189, ATR0680G059, ATR0561G038, ATR0661G064, ATR0796G033, ATR0582G358

BAF-type modules (6):
ATR1128G111 ATR1127G001 ATR0794G116 ATR0582G008 ATR1125G089 ATR0807G235

Plant-specific components (7):
ATR0064G022, ATR0083G002, ATR0317G002, ATR0665G105, ATR0665G158, ATR0736G039, ATR0794G041

MapMan bin: Chromatin organisation > nucleosome remodeling > SWI/SNF chromatin remodeling complexes
Identifier: 12.4.1
Parent bin: Chromatin organisation > nucleosome remodeling
Child terms with annotated genes: Chromatin organisation > nucleosome remodeling > SWI/SNF chromatin remodeling complexes > core modules (10); Chromatin organisation > nucleosome remodeling > SWI/SNF chromatin remodeling complexes > BAF-type modules (6); Chromatin organisation > nucleosome remodeling > SWI/SNF chromatin remodeling complexes > plant-specific components (7)
